Isopentenyl diphosphate biosynthesis via DXP pathway in Janibacter limosus

Class: Isoprenoid biosynthesis. Proteins placed by automatic annotation (unreviewed entries).

Sub-pathway: isopentenyl diphosphate from 1-deoxy-D-xylulose 5-phosphate
Step 1 of 6: 1-deoxy-D-xylulose-5-phosphate reductoisomerase (EC 1.1.1.267). Genes: dxr (EXU32_09565, A0A4V0ZB21)
  2-C-methyl-D-erythritol 4-phosphate + NADP(+) = 1-deoxy-D-xylulose 5-phosphate + NADPH + H(+) [RHEA:13717]
Step 2 of 6: 2-C-methyl-D-erythritol 4-phosphate cytidylyltransferase (EC 2.7.7.60). Genes: ispD (EXU32_13780, A0A4P6MYX0)
  2-C-methyl-D-erythritol 4-phosphate + CTP + H(+) = 4-CDP-2-C-methyl-D-erythritol + diphosphate [RHEA:13429]
Step 3 of 6: 4-(cytidine 5'-diphospho)-2-C-methyl-D-erythritol kinase (EC 2.7.1.148). Genes: ispE (EXU32_01975, A0A4P6MV31)
  4-CDP-2-C-methyl-D-erythritol + ATP = 4-CDP-2-C-methyl-D-erythritol 2-phosphate + ADP + H(+) [RHEA:18437]
Step 4 of 6: 2-C-methyl-D-erythritol 2,4-cyclodiphosphate synthase (EC 4.6.1.12). Genes: ispF (EXU32_13770, A0A4P6MU73)
  4-CDP-2-C-methyl-D-erythritol 2-phosphate = 2-C-methyl-D-erythritol 2,4-cyclic diphosphate + CMP [RHEA:23864]
Step 5 of 6: (E)-4-hydroxy-3-methylbut-2-enyl-diphosphate synthase (flavodoxin) (EC 1.17.7.3). Genes: ispG (EXU32_09555, A0A4P6MU98)
  (2E)-4-hydroxy-3-methylbut-2-enyl diphosphate + oxidized [flavodoxin] + H2O + 2 H(+) = 2-C-methyl-D-erythritol 2,4-cyclic diphosphate + reduced [flavodoxin] [RHEA:43604]
Step 6 of 6: 4-hydroxy-3-methylbut-2-enyl diphosphate reductase (EC 1.17.7.4). Genes: ispH (EXU32_11805, A0A4P6MYW0)
  isopentenyl diphosphate + 2 oxidized [2Fe-2S]-[ferredoxin] + H2O = (2E)-4-hydroxy-3-methylbut-2-enyl diphosphate + 2 reduced [2Fe-2S]-[ferredoxin] + 2 H(+) [RHEA:24488]
  dimethylallyl diphosphate + 2 oxidized [2Fe-2S]-[ferredoxin] + H2O = (2E)-4-hydroxy-3-methylbut-2-enyl diphosphate + 2 reduced [2Fe-2S]-[ferredoxin] + 2 H(+) [RHEA:24825]
